5 > 1 > 2 > 2 > 1 > 1
Solanum tuberosum, MapMan bin assignment (Mercator4 v7, UniTato)

Identifier: 5.1.2.2.1.1
Parent bin: Lipid metabolism > fatty acid metabolism > acetyl-CoA generation > plastidial pyruvate dehydrogenase complex > E1 pyruvate dehydrogenase subcomplex

Genes assigned to this bin (2):
- Soltu.DM.07G013720
- Soltu.DM.12G026500
